Glycolysis / Gluconeogenesis - Neodiprion fabricii
KEGG pathway nfb00010
Organism: Neodiprion fabricii (Eukaryotes > Animals > Insects > Hymenoptera)
Projected from a reference pathway through KEGG orthologs, so not all of it need apply to this organism.
Class: Metabolism > Carbohydrate metabolism

[Glycolysis (Embden-Meyerhof pathway), glucose => pyruvate (module M00001, complete in this genome)]
1) alpha-D-Glucose => alpha-D-Glucose 6-phosphate. ATP + alpha-D-Glucose <=> ADP + alpha-D-Glucose 6-phosphate (R01786, EC 2.7.1.1). Catalysed by hexokinase: 124180820, Hex-A (124184316). Alternatively: alpha-D-Glucose + ADP <=> alpha-D-Glucose 6-phosphate + AMP (R09085, EC 2.7.1.147). Catalysed by ADP-dependent glucokinase: 124184429.
2) alpha-D-Glucose 6-phosphate <=> D-Fructose 6-phosphate (R13199, EC 5.3.1.9). Catalysed by glucose-6-phosphate isomerase: Pgi (124177122).
3) D-Fructose 6-phosphate => D-Fructose 1,6-bisphosphate. ATP + D-Fructose 6-phosphate <=> ADP + D-Fructose 1,6-bisphosphate (R00756, EC 2.7.1.11). Catalysed by 6-phosphofructokinase 1: Pfk (124176398).
4) D-Fructose 1,6-bisphosphate <=> Glycerone phosphate + D-Glyceraldehyde 3-phosphate (R01068, EC 4.1.2.13). Catalysed by fructose-bisphosphate aldolase, class I: 124178503, 124178504.
5) Glycerone phosphate <=> D-Glyceraldehyde 3-phosphate. D-Glyceraldehyde 3-phosphate <=> Glycerone phosphate (R01015, EC 5.3.1.1). Catalysed by triosephosphate isomerase (TIM): Tpi (124181535).
6) D-Glyceraldehyde 3-phosphate <=> 3-Phospho-D-glyceroyl phosphate. D-Glyceraldehyde 3-phosphate + Orthophosphate + NAD+ <=> 3-Phospho-D-glyceroyl phosphate + NADH + H+ (R01061, EC 1.2.1.12). Catalysed by glyceraldehyde 3-phosphate dehydrogenase (phosphorylating): 124174463, 124174464.
7) 3-Phospho-D-glyceroyl phosphate <=> 3-Phospho-D-glycerate. ATP + 3-Phospho-D-glycerate <=> ADP + 3-Phospho-D-glyceroyl phosphate (R01512, EC 2.7.2.3). Catalysed by phosphoglycerate kinase: Pgk (124179621).
8) 3-Phospho-D-glycerate <=> 2-Phospho-D-glycerate. 2-Phospho-D-glycerate <=> 3-Phospho-D-glycerate (R01518, EC 5.4.2.11). Catalysed by 2,3-bisphosphoglycerate-dependent phosphoglycerate mutase: Pglym78 (124184278).
9) 2-Phospho-D-glycerate <=> Phosphoenolpyruvate. 2-Phospho-D-glycerate <=> Phosphoenolpyruvate + H2O (R00658, EC 4.2.1.11). Catalysed by enolase 1/2/3: Eno (124176323).
10) Phosphoenolpyruvate => Pyruvate. ATP + Pyruvate <=> ADP + Phosphoenolpyruvate (R00200, EC 2.7.1.40). Catalysed by pyruvate kinase: 124185579, 124185609.

[Gluconeogenesis, oxaloacetate => fructose-6P (module M00003, complete in this genome)]
1) Oxaloacetate => Phosphoenolpyruvate. GTP + Oxaloacetate <=> GDP + Phosphoenolpyruvate + CO2 (R00431, EC 4.1.1.32). Catalysed by phosphoenolpyruvate carboxykinase (GTP): 124178725. Alternatively: ITP + Oxaloacetate <=> IDP + Phosphoenolpyruvate + CO2 (R00726, EC 4.1.1.32). Catalysed by phosphoenolpyruvate carboxykinase (GTP): 124178725.
2) Phosphoenolpyruvate <=> 2-Phospho-D-glycerate. Reaction R00658 (Eno), as in step 9 of module M00001.
3) 2-Phospho-D-glycerate <=> 3-Phospho-D-glycerate. Reaction R01518 (Pglym78), as in step 8 of module M00001.
4) 3-Phospho-D-glycerate <=> 3-Phospho-D-glyceroyl phosphate. Reaction R01512 (Pgk), as in step 7 of module M00001.
5) 3-Phospho-D-glyceroyl phosphate <=> D-Glyceraldehyde 3-phosphate. Reaction R01061 (124174463, 124174464), as in step 6 of module M00001.
6) D-Glyceraldehyde 3-phosphate <=> Glycerone phosphate. Reaction R01015 (Tpi), as in step 5 of module M00001.
7) Glycerone phosphate + D-Glyceraldehyde 3-phosphate <=> D-Fructose 1,6-bisphosphate. Reaction R01068 (124178503, 124178504), as in step 4 of module M00001.
8) D-Fructose 1,6-bisphosphate => D-Fructose 6-phosphate. D-Fructose 1,6-bisphosphate + H2O <=> D-Fructose 6-phosphate + Orthophosphate (R00762, EC 3.1.3.11). Catalysed by fructose-1,6-bisphosphatase I: fbp (124183776).

[Pyruvate oxidation, pyruvate => acetyl-CoA (module M00307, complete in this genome)]
1) Pyruvate + Thiamin diphosphate => 2-(alpha-Hydroxyethyl)thiamine diphosphate. Pyruvate + Thiamin diphosphate <=> 2-(alpha-Hydroxyethyl)thiamine diphosphate + CO2 (R00014, EC 1.2.4.1). Catalysed by pyruvate dehydrogenase E1 component subunit alpha: 124187729; pyruvate dehydrogenase E1 component subunit beta: Pdhb (124182402).
2) 2-(alpha-Hydroxyethyl)thiamine diphosphate + Enzyme N6-(lipoyl)lysine <=> [Dihydrolipoyllysine-residue acetyltransferase] S-acetyldihydrolipoyllysine + Thiamin diphosphate (R03270, EC 1.2.4.1). Catalysed by pyruvate dehydrogenase E1 component subunit alpha: 124187729; pyruvate dehydrogenase E1 component subunit beta: Pdhb.
3) [Dihydrolipoyllysine-residue acetyltransferase] S-acetyldihydrolipoyllysine <=> Acetyl-CoA + Enzyme N6-(dihydrolipoyl)lysine. Acetyl-CoA + Enzyme N6-(dihydrolipoyl)lysine <=> CoA + [Dihydrolipoyllysine-residue acetyltransferase] S-acetyldihydrolipoyllysine (R02569, EC 2.3.1.12). Catalysed by pyruvate dehydrogenase E2 component (dihydrolipoyllysine-residue acetyltransferase): muc (124179581).
- Alternative to steps 1-3: Pyruvate => Acetyl-CoA. Pyruvate + CoA + NAD+ <=> Acetyl-CoA + CO2 + NADH + H+ (R00209, EC 1.2.1.104). Catalysed by pyruvate dehydrogenase E1 component subunit alpha: 124187729; pyruvate dehydrogenase E1 component subunit beta: Pdhb; dihydrolipoyl dehydrogenase: 124181527; pyruvate dehydrogenase E2 component (dihydrolipoyllysine-residue acetyltransferase): muc.
4) Enzyme N6-(dihydrolipoyl)lysine <=> Enzyme N6-(lipoyl)lysine. Enzyme N6-(dihydrolipoyl)lysine + NAD+ <=> Enzyme N6-(lipoyl)lysine + NADH + H+ (R07618, EC 1.8.1.4). Catalysed by dihydrolipoyl dehydrogenase: 124181527.

[Further reactions]
- alpha-D-Glucose <=> beta-D-Glucose (R01602, EC 5.1.3.3). Catalysed by aldose 1-epimerase: 124178285, 124179360, 124184441.
- beta-D-Glucose => beta-D-Glucose 6-phosphate. ATP + beta-D-Glucose <=> ADP + beta-D-Glucose 6-phosphate (R01600, EC 2.7.1.1). Catalysed by hexokinase: 124180820, Hex-A.
- beta-D-Glucose <=> beta-D-Glucose 6-phosphate. beta-D-Glucose + ADP <=> beta-D-Glucose 6-phosphate + AMP (R09086, EC 2.7.1.147). Catalysed by ADP-dependent glucokinase: 124184429.
- alpha-D-Glucose 6-phosphate => alpha-D-Glucose. alpha-D-Glucose 6-phosphate + H2O <=> alpha-D-Glucose + Orthophosphate (R01788, EC 3.1.3.9). Catalysed by glucose-6-phosphatase: 124179882.
- alpha-D-Glucose 6-phosphate <=> beta-D-Glucose 6-phosphate (R02739, EC 5.1.3.15, 5.3.1.9). Catalysed by glucose-6-phosphate 1-epimerase: 124186646; glucose-6-phosphate isomerase: Pgi.
- alpha-D-Glucose 6-phosphate <=> beta-D-Fructose 6-phosphate (R02740, EC 5.3.1.9). Catalysed by glucose-6-phosphate isomerase: Pgi.
- 2,3-Bisphospho-D-glycerate => 2-Phospho-D-glycerate. 2,3-Bisphospho-D-glycerate + H2O <=> 2-Phospho-D-glycerate + Orthophosphate (R09532, EC 3.1.3.80). Catalysed by multiple inositol-polyphosphate phosphatase / 2,3-bisphosphoglycerate 3-phosphatase: 124178755, 124186545.
- Acetate => Acetyl-CoA. ATP + Acetate + CoA <=> AMP + Diphosphate + Acetyl-CoA (R00235, EC 6.2.1.1). Catalysed by acetyl-CoA synthetase: AcCoAS (124174966).
- Acetaldehyde <=> Acetate. Acetaldehyde + NAD+ + H2O <=> Acetate + NADH + H+ (R00710, EC 1.2.1.3). Catalysed by aldehyde dehydrogenase (NAD+): Aldh (124178846), 124185455; aldehyde dehydrogenase family 7 member A1: Aldh7A1 (124183398).
- Acetaldehyde <=> Acetate. Acetaldehyde + NADP+ + H2O <=> Acetate + NADPH + H+ (R00711, EC 1.2.1.5). Catalysed by aldehyde dehydrogenase (NAD(P)+): Aldh-III (124182396).
- (S)-Lactate <=> Pyruvate. (S)-Lactate + NAD+ <=> Pyruvate + NADH + H+ (R00703, EC 1.1.1.27). Catalysed by L-lactate dehydrogenase: 124175526, 124176307, 124176310, 124176919.
- Ethanol <=> Acetaldehyde. Ethanol + NADP+ <=> Acetaldehyde + NADPH + H+ (R00746, EC 1.1.1.2). Catalysed by alcohol dehydrogenase (NADP+): 124180601, 124186291.
- Ethanol <=> Acetaldehyde. Ethanol + NAD+ <=> Acetaldehyde + NADH + H+ (R00754, EC 1.1.1.1). Catalysed by S-(hydroxymethyl)glutathione dehydrogenase / alcohol dehydrogenase: Fdh (124179784).
- D-Glucose 1-phosphate <=> alpha-D-Glucose 6-phosphate (R00959, EC 5.4.2.2). Catalysed by phosphoglucomutase: Pgm1 (124187775); phosphoglucomutase / phosphopentomutase: Pgm2a (124178785).

[Modules complete in this genome]
- Glycolysis, core module involving three-carbon compounds (M00002)
- Gluconeogenesis, oxaloacetate => fructose-6P (M00003)
- Glycolysis (Embden-Meyerhof pathway), glucose => pyruvate (M00001)
- Pyruvate oxidation, pyruvate => acetyl-CoA (M00307)
